Glycerophospholipid metabolism in Faecalibacterium prausnitzii ERR1022279 (part 2 of 2)
Subsystem of AGORA2 Faecalibacterium prausnitzii ERR1022279, a genome-scale metabolic model of Faecalibacterium prausnitzii ERR1022279, version 2.01. It holds 144 reactions and 15 genes.

- sn-Glycero-3-phosphocholine + H2O → Choline + Glycerol 3-phosphate + H+ in the cytosol. Glycerophosphodiester Phosphodiesterase (Glycerophosphocholine) (EC 3.1.4.2, 3.1.4.46), encoded by ERR1022279.contigs.RAST.CDS.441 or ERR1022279.contigs.RAST.CDS.1757. Rhea 16064; KEGG R01030; MetaNetX MNXR100410.
- Dodecanoyl-ACP (n-C12:0ACP) + Glycerol 3-phosphate → 1-acyl-sn-glycerol 3-phosphate(2-) + acyl carrier protein in the cytosol. glycerol-3-phosphate acyltransferase (C12:0) (EC 2.3.1.15), encoded by ERR1022279.contigs.RAST.CDS.1388 and ERR1022279.contigs.RAST.CDS.1432. MetaNetX MNXR55513.
- 1-acyl-sn-glycerol 3-phosphate(2-) + Dodecanoyl-ACP (n-C12:0ACP) → acyl carrier protein + 1,2-didodecanoyl-sn-glycerol 3-phosphate in the cytosol. 1-tetradecanoyl-sn-glycerol 3-phosphate O-acyltransferase (n-C12:0) (EC 2.3.1.51), encoded by ERR1022279.contigs.RAST.CDS.1079 or ERR1022279.contigs.RAST.CDS.389. MetaNetX MNXR68311.
- CTP + H+ + 1,2-didodecanoyl-sn-glycerol 3-phosphate → CDP-1,2-didodecanoylglycerol + Diphosphate in the cytosol. CDP-diacylglycerol synthetase (n-C12:0) (EC 2.7.7.41), encoded by ERR1022279.contigs.RAST.CDS.2524. MetaNetX MNXR68647.
- CDP-1,2-didodecanoylglycerol + Glycerol 3-phosphate → CMP + H+ + Phosphatidylglycerophosphate (didodecanoyl, n-C12:0) in the cytosol. Phosphatidylglycerol synthase (n-C12:0) (EC 2.7.8.5), encoded by ERR1022279.contigs.RAST.CDS.586. MetaNetX MNXR69692.
- H2O + Phosphatidylglycerophosphate (didodecanoyl, n-C12:0) → Phosphatidylglycerol (didodecanoyl, n-C12:0) + phosphate in the cytosol. phosphatidylglycerol phosphate phosphatase (n-C14:0) (EC 3.1.3.27), encoded by ERR1022279.contigs.RAST.CDS.1960. MetaNetX MNXR69680.
- 1-acyl-sn-glycerol 3-phosphate(2-) + H2O → laurate + Glycerol 3-phosphate + H+ in the cytosol. Lysophospholipase L1 (2-acylglycerophosphotidate, n-C12:0) (EC 3.1.1.5), encoded by ERR1022279.contigs.RAST.CDS.1020. MetaNetX MNXR3269.
- Glycerol 3-phosphate + Myristoyl-ACP (n-C14:0ACP) → 1-tetradecanoyl-sn-glycerol 3-phosphate + acyl carrier protein in the cytosol. glycerol-3-phosphate acyltransferase (C14:0) (EC 2.3.1.15), encoded by ERR1022279.contigs.RAST.CDS.1388 and ERR1022279.contigs.RAST.CDS.1432. MetaNetX MNXR69065.
- 1-tetradecanoyl-sn-glycerol 3-phosphate + Myristoyl-ACP (n-C14:0ACP) → acyl carrier protein + 1,2-ditetradecanoyl-sn-glycerol 3-phosphate in the cytosol. 1-tetradecanoyl-sn-glycerol 3-phosphate O-acyltransferase (n-C14:0) (EC 2.3.1.51), encoded by ERR1022279.contigs.RAST.CDS.389 or ERR1022279.contigs.RAST.CDS.1079. MetaNetX MNXR81582.
- 1-tetradecanoyl-sn-glycerol 3-phosphate + H2O → Glycerol 3-phosphate + H+ + tetradecanoate (n-C14:0) in the cytosol. Lysophospholipase L1 (2-acylglycerophosphotidate, n-C14:0) (EC 3.1.1.5), encoded by ERR1022279.contigs.RAST.CDS.1020. MetaNetX MNXR3270.
- Glycerol 3-phosphate + cis-tetradec-7-enoyl-[acyl-carrier protein] (n-C14:1) → 1-tetradec-7-enoyl-sn-glycerol 3-phosphate + acyl carrier protein in the cytosol. glycerol-3-phosphate acyltransferase (C14:1) (EC 2.3.1.15), encoded by ERR1022279.contigs.RAST.CDS.1388 and ERR1022279.contigs.RAST.CDS.1432. MetaNetX MNXR69066.
- 1-tetradec-7-enoyl-sn-glycerol 3-phosphate + cis-tetradec-7-enoyl-[acyl-carrier protein] (n-C14:1) → acyl carrier protein + 1,2-ditetradec-7-enoyl-sn-glycerol 3-phosphate in the cytosol. 1-tetradec-7-enoyl-sn-glycerol 3-phosphate O-acyltransferase (n-C14:1) (EC 2.3.1.51), encoded by ERR1022279.contigs.RAST.CDS.1079 or ERR1022279.contigs.RAST.CDS.389. MetaNetX MNXR68313.
- CTP + H+ + 1,2-ditetradec-7-enoyl-sn-glycerol 3-phosphate → CDP-1,2-ditetradec-7-enoylglycerol + Diphosphate in the cytosol. CDP-diacylglycerol synthetase (n-C14:1) (EC 2.7.7.41), encoded by ERR1022279.contigs.RAST.CDS.2524. MetaNetX MNXR68649.
- CDP-1,2-ditetradec-7-enoylglycerol + Glycerol 3-phosphate → CMP + H+ + Phosphatidylglycerophosphate (ditetradec-7-enoyl, n-C14:1) in the cytosol. Phosphatidylglycerol synthase (n-C14:1) (EC 2.7.8.5), encoded by ERR1022279.contigs.RAST.CDS.586. MetaNetX MNXR69694.
- H2O + Phosphatidylglycerophosphate (ditetradec-7-enoyl, n-C14:1) → Phosphatidylglycerol (ditetradec-7-enoyl, n-C14:1) + phosphate in the cytosol. phosphatidylglycerol phosphate phosphatase (n-C14:1) (EC 3.1.3.27), encoded by ERR1022279.contigs.RAST.CDS.1960. MetaNetX MNXR94244.
- 1-tetradec-7-enoyl-sn-glycerol 3-phosphate + H2O → Glycerol 3-phosphate + H+ + tetradecenoate (n-C14:1) in the cytosol. Lysophospholipase L1 (2-acylglycerophosphotidate, n-C14:1) (EC 3.1.1.5), encoded by ERR1022279.contigs.RAST.CDS.1020. MetaNetX MNXR69333.
- Glycerol 3-phosphate + Palmitoyl-ACP (n-C16:0ACP) → 1-hexadecanoyl-sn-glycerol 3-phosphate + acyl carrier protein in the cytosol. glycerol-3-phosphate acyltransferase (C16:0) (EC 2.3.1.15), encoded by ERR1022279.contigs.RAST.CDS.1388 and ERR1022279.contigs.RAST.CDS.1432. MetaNetX MNXR69067.
- 1-hexadecanoyl-sn-glycerol 3-phosphate + Palmitoyl-ACP (n-C16:0ACP) → acyl carrier protein + 1,2-dihexadecanoyl-sn-glycerol 3-phosphate in the cytosol. 1-hexadecanoyl-sn-glycerol 3-phosphate O-acyltransferase (n-C16:0) (EC 2.3.1.51), encoded by ERR1022279.contigs.RAST.CDS.389 or ERR1022279.contigs.RAST.CDS.1079. MetaNetX MNXR81583.
- 1-hexadecanoyl-sn-glycerol 3-phosphate + H2O → Glycerol 3-phosphate + H+ + Hexadecanoate (n-C16:0) in the cytosol. Lysophospholipase L1 (2-acylglycerophosphotidate, n-C16:0) (EC 3.1.1.5), encoded by ERR1022279.contigs.RAST.CDS.1020. MetaNetX MNXR69334.
- Glycerol 3-phosphate + cis-hexadec-9-enoyl-[acyl-carrier protein] (n-C16:1) → 1-hexadec-9-enoyl-sn-glycerol 3-phosphate + acyl carrier protein in the cytosol. glycerol-3-phosphate acyltransferase (C16:1) (EC 2.3.1.15), encoded by ERR1022279.contigs.RAST.CDS.1388 and ERR1022279.contigs.RAST.CDS.1432. MetaNetX MNXR82925.
- 1-hexadec-9-enoyl-sn-glycerol 3-phosphate + cis-hexadec-9-enoyl-[acyl-carrier protein] (n-C16:1) → acyl carrier protein + 1,2-dihexadec-9-enoyl-sn-glycerol 3-phosphate in the cytosol. 1-hexadec-7-enoyl-sn-glycerol 3-phosphate O-acyltransferase (n-C16:1) (EC 2.3.1.51), encoded by ERR1022279.contigs.RAST.CDS.389 or ERR1022279.contigs.RAST.CDS.1079. MetaNetX MNXR81585.
- CTP + H+ + 1,2-dihexadec-9-enoyl-sn-glycerol 3-phosphate → CDP-1,2-dihexadec-9-enoylglycerol + Diphosphate in the cytosol. CDP-diacylglycerol synthetase (n-C16:1) (EC 2.7.7.41), encoded by ERR1022279.contigs.RAST.CDS.2524. MetaNetX MNXR68652.
- CDP-1,2-dihexadec-9-enoylglycerol + Glycerol 3-phosphate → CMP + H+ + Phosphatidylglycerophosphate (dihexadec-9-enoyl, n-C16:1) in the cytosol. Phosphatidylglycerol synthase (n-C16:1) (EC 2.7.8.5), encoded by ERR1022279.contigs.RAST.CDS.586. MetaNetX MNXR69697.
- H2O + Phosphatidylglycerophosphate (dihexadec-9-enoyl, n-C16:1) → Phosphatidylglycerol (dihexadec-9-enoyl, n-C16:1) + phosphate in the cytosol. phosphatidylglycerol phosphate phosphatase (n-C16:1) (EC 3.1.3.27), encoded by ERR1022279.contigs.RAST.CDS.1960. MetaNetX MNXR69685.
- 1-hexadec-9-enoyl-sn-glycerol 3-phosphate + H2O → Glycerol 3-phosphate + H+ + Hexadecenoate (n-C16:1) in the cytosol. Lysophospholipase L1 (2-acylglycerophosphotidate, n-C16:1) (EC 3.1.1.5), encoded by ERR1022279.contigs.RAST.CDS.1020. MetaNetX MNXR80380.
- Glycerol 3-phosphate + Octadecanoyl-ACP (n-C18:0ACP) → 1-octadecanoyl-sn-glycerol 3-phosphate + acyl carrier protein in the cytosol. glycerol-3-phosphate acyltransferase (C18:0) (EC 2.3.1.15), encoded by ERR1022279.contigs.RAST.CDS.1432 and ERR1022279.contigs.RAST.CDS.1388. MetaNetX MNXR82926.
- 1-octadecanoyl-sn-glycerol 3-phosphate + Octadecanoyl-ACP (n-C18:0ACP) → acyl carrier protein + 1,2-dioctadecanoyl-sn-glycerol 3-phosphate in the cytosol. 1-octadecanoyl-sn-glycerol 3-phosphate O-acyltransferase (n-C18:0) (EC 2.3.1.51), encoded by ERR1022279.contigs.RAST.CDS.389 or ERR1022279.contigs.RAST.CDS.1079. MetaNetX MNXR81586.
- 1-octadecanoyl-sn-glycerol 3-phosphate + H2O → Glycerol 3-phosphate + H+ + octadecanoate (n-C18:0) in the cytosol. Lysophospholipase L1 (2-acylglycerophosphotidate, n-C18:0) (EC 3.1.1.5), encoded by ERR1022279.contigs.RAST.CDS.1020. MetaNetX MNXR69336.
- Glycerol 3-phosphate + cis-octadec-11-enoyl-[acyl-carrier protein] (n-C18:1) → 1-octadec-11-enoyl-sn-glycerol 3-phosphate + acyl carrier protein in the cytosol. glycerol-3-phosphate acyltransferase (C18:1) (EC 2.3.1.15), encoded by ERR1022279.contigs.RAST.CDS.1388 and ERR1022279.contigs.RAST.CDS.1432. MetaNetX MNXR82928.
- 1-octadec-11-enoyl-sn-glycerol 3-phosphate + cis-octadec-11-enoyl-[acyl-carrier protein] (n-C18:1) → acyl carrier protein + 1,2-dioctadec-11-enoyl-sn-glycerol 3-phosphate in the cytosol. 1-octadec-7-enoyl-sn-glycerol 3-phosphate O-acyltransferase (n-C18:1) (EC 2.3.1.51), encoded by ERR1022279.contigs.RAST.CDS.1079 or ERR1022279.contigs.RAST.CDS.389. MetaNetX MNXR81588.
- CTP + H+ + 1,2-dioctadec-11-enoyl-sn-glycerol 3-phosphate → CDP-1,2-dioctadec-11-enoylglycerol + Diphosphate in the cytosol. CDP-diacylglycerol synthetase (n-C18:1) (EC 2.7.7.41), encoded by ERR1022279.contigs.RAST.CDS.2524. MetaNetX MNXR68654.
- CDP-1,2-dioctadec-11-enoylglycerol + Glycerol 3-phosphate → CMP + H+ + Phosphatidylglycerophosphate (dioctadec-11-enoyl, n-C18:1) in the cytosol. Phosphatidylglycerol synthase (n-C18:1) (EC 2.7.8.5), encoded by ERR1022279.contigs.RAST.CDS.586. MetaNetX MNXR69699.
- H2O + Phosphatidylglycerophosphate (dioctadec-11-enoyl, n-C18:1) → Phosphatidylglycerol (dioctadec-11-enoyl, n-C18:1) + phosphate in the cytosol. phosphatidylglycerol phosphate phosphatase (n-C18:1) (EC 3.1.3.27), encoded by ERR1022279.contigs.RAST.CDS.1960. MetaNetX MNXR69687.
- 1-octadec-11-enoyl-sn-glycerol 3-phosphate + H2O → Glycerol 3-phosphate + H+ + octadecenoate (n-C18:1) in the cytosol. Lysophospholipase L1 (2-acylglycerophosphotidate, n-C18:1) (EC 3.1.1.5), encoded by ERR1022279.contigs.RAST.CDS.1020. MetaNetX MNXR69337.
- CTP + Glycerol 3-phosphate + H+ → CDPglycerol + Diphosphate in the cytosol. glycerol-3-phosphate cytidylyltransferase (EC 2.7.7.39), no gene assigned. MetaNetX MNXR99874.
- Glycerol 3-phosphate + NAD+ ⇌ Dihydroxyacetone phosphate + H+ + NADH in the cytosol. Glycerol-3-Phosphate Dehydrogenase (NAD) (EC 1.1.1.94), encoded by ERR1022279.contigs.RAST.CDS.2037. MetaNetX MNXR2438.
- Dihydroxyacetone phosphate + H2O → glycerone + phosphate in the cytosol. Alkaline Phosphatase (EC 3.1.3.1), encoded by ERR1022279.contigs.RAST.CDS.2428. MetaNetX MNXR662.
- Glycerol 3-phosphate + NADP+ → Dihydroxyacetone phosphate + H+ + NADPH in the cytosol. glycerol-3-phosphate dehydrogenase (NADP) (EC 1.1.1.94), encoded by ERR1022279.contigs.RAST.CDS.2037. Rhea 11099; KEGG R00844; MetaNetX MNXR99877.
- 1-Acyl-sn-glycero-3-phosphoethanolamine (n-C12:0) + H2O → laurate + sn-Glycero-3-phosphoethanolamine + H+ in the cytosol. Lysophospholipase L1 (2-acylglycerophosphoethanolamine, n-C12:0) (EC 3.1.1.5), encoded by ERR1022279.contigs.RAST.CDS.1020. MetaNetX MNXR94194.
- sn-Glycero-3-phosphoethanolamine + H2O → Ethanolamine + Glycerol 3-phosphate + H+ in the cytosol. Glycerophosphodiester phosphodiesterase (Glycerophosphoethanolamine) (EC 3.1.4.46), encoded by ERR1022279.contigs.RAST.CDS.1757 or ERR1022279.contigs.RAST.CDS.441. MetaNetX MNXR2803.
- 1-Acyl-sn-glycero-3-phosphoethanolamine (n-C14:0) + H2O → sn-Glycero-3-phosphoethanolamine + H+ + tetradecanoate (n-C14:0) in the cytosol. Lysophospholipase L1 (2-acylglycerophosphoethanolamine, n-C14:0) (EC 3.1.1.5), encoded by ERR1022279.contigs.RAST.CDS.1020. MetaNetX MNXR3277.
- 1-Acyl-sn-glycero-3-phosphoethanolamine (n-C14:1) + H2O → sn-Glycero-3-phosphoethanolamine + H+ + tetradecenoate (n-C14:1) in the cytosol. Lysophospholipase L1 (2-acylglycerophosphoethanolamine, n-C14:1) (EC 3.1.1.5), encoded by ERR1022279.contigs.RAST.CDS.1020. MetaNetX MNXR94195.
- 1-Acyl-sn-glycero-3-phosphoethanolamine (n-C16:0) + H2O → sn-Glycero-3-phosphoethanolamine + H+ + Hexadecanoate (n-C16:0) in the cytosol. Lysophospholipase L1 (2-acylglycerophosphoethanolamine, n-C16:0) (EC 3.1.1.5), encoded by ERR1022279.contigs.RAST.CDS.1020. MetaNetX MNXR3279.
- 1-Acyl-sn-glycero-3-phosphoethanolamine (n-C16:1) + H2O → sn-Glycero-3-phosphoethanolamine + H+ + Hexadecenoate (n-C16:1) in the cytosol. Lysophospholipase L1 (2-acylglycerophosphoethanolamine, n-C16:1) (EC 3.1.1.5), encoded by ERR1022279.contigs.RAST.CDS.1020. MetaNetX MNXR94196.
- 1-Acyl-sn-glycero-3-phosphoethanolamine (n-C18:0) + H2O → sn-Glycero-3-phosphoethanolamine + H+ + octadecanoate (n-C18:0) in the cytosol. Lysophospholipase L1 (2-acylglycerophosphoethanolamine, n-C18:0) (EC 3.1.1.5), encoded by ERR1022279.contigs.RAST.CDS.1020. MetaNetX MNXR80382.
- 1-Acyl-sn-glycero-3-phosphoethanolamine (n-C18:1) + H2O → sn-Glycero-3-phosphoethanolamine + H+ + octadecenoate (n-C18:1) in the cytosol. Lysophospholipase L1 (2-acylglycerophosphoethanolamine, n-C18:1) (EC 3.1.1.5), encoded by ERR1022279.contigs.RAST.CDS.1020. MetaNetX MNXR80383.
- 1-Acyl-sn-glycero-3-phosphoglycerol (n-C12:0) + H2O → laurate + Glycerophosphoglycerol + H+ in the cytosol. Lysophospholipase L1 (2-acylglycerophosphoglycerol, n-C12:0) (EC 3.1.1.5), encoded by ERR1022279.contigs.RAST.CDS.1020. MetaNetX MNXR94197.
- Glycerophosphoglycerol + H2O → Glycerol 3-phosphate + Glycerol + H+ in the cytosol. Glycerophosphodiester phosphodiesterase (Glycerophosphoglycerol) (EC 3.1.4.46), encoded by ERR1022279.contigs.RAST.CDS.1757 or ERR1022279.contigs.RAST.CDS.441. MetaNetX MNXR69183.
- 1-Acyl-sn-glycero-3-phosphoglycerol (n-C14:0) + H2O → Glycerophosphoglycerol + H+ + tetradecanoate (n-C14:0) in the cytosol. Lysophospholipase L1 (2-acylglycerophosphoglycerol, n-C14:0) (EC 3.1.1.5), encoded by ERR1022279.contigs.RAST.CDS.1020. MetaNetX MNXR94198.
- 1-Acyl-sn-glycero-3-phosphoglycerol (n-C14:1) + H2O → Glycerophosphoglycerol + H+ + tetradecenoate (n-C14:1) in the cytosol. Lysophospholipase L1 (2-acylglycerophosphoglycerol, n-C14:1) (EC 3.1.1.5), encoded by ERR1022279.contigs.RAST.CDS.1020. MetaNetX MNXR94199.
- 1-Acyl-sn-glycero-3-phosphoglycerol (n-C16:0) + H2O → Glycerophosphoglycerol + H+ + Hexadecanoate (n-C16:0) in the cytosol. Lysophospholipase L1 (2-acylglycerophosphoglycerol, n-C16:0) (EC 3.1.1.5), encoded by ERR1022279.contigs.RAST.CDS.1020. MetaNetX MNXR94200.
- 1-Acyl-sn-glycero-3-phosphoglycerol (n-C16:1) + H2O → Glycerophosphoglycerol + H+ + Hexadecenoate (n-C16:1) in the cytosol. Lysophospholipase L1 (2-acylglycerophosphoglycerol, n-C16:1) (EC 3.1.1.5), encoded by ERR1022279.contigs.RAST.CDS.1020. MetaNetX MNXR94201.
- 1-Acyl-sn-glycero-3-phosphoglycerol (n-C18:0) + H2O → Glycerophosphoglycerol + H+ + octadecanoate (n-C18:0) in the cytosol. Lysophospholipase L1 (2-acylglycerophosphoglycerol, n-C18:0) (EC 3.1.1.5), encoded by ERR1022279.contigs.RAST.CDS.1020. MetaNetX MNXR94202.
- 1-Acyl-sn-glycero-3-phosphoglycerol (n-C18:1) + H2O → Glycerophosphoglycerol + H+ + octadecenoate (n-C18:1) in the cytosol. Lysophospholipase L1 (2-acylglycerophosphoglycerol, n-C18:1) (EC 3.1.1.5), encoded by ERR1022279.contigs.RAST.CDS.1020. MetaNetX MNXR69346.
- 2-dodecanoyl-sn-glycerol 3-phosphate + H2O → laurate + Glycerol 3-phosphate + 2 H+ in the cytosol. Lysophospholipase L2 (2-acylglycerophosphotidate, n-C12:0) (EC 3.1.1.5), encoded by ERR1022279.contigs.RAST.CDS.1020. MetaNetX MNXR69347.
- 2-tetradecanoyl-sn-glycerol 3-phosphate + H2O → Glycerol 3-phosphate + 2 H+ + tetradecanoate (n-C14:0) in the cytosol. Lysophospholipase L2 (2-acylglycerophosphotidate, n-C14:0) (EC 3.1.1.5), encoded by ERR1022279.contigs.RAST.CDS.1020. MetaNetX MNXR69348.
- 2-tetradec-7-enoyl-sn-glycerol 3-phosphate + H2O → Glycerol 3-phosphate + 2 H+ + tetradecenoate (n-C14:1) in the cytosol. Lysophospholipase L2 (2-acylglycerophosphotidate, n-C14:1) (EC 3.1.1.5), encoded by ERR1022279.contigs.RAST.CDS.1020. MetaNetX MNXR69349.
- 2-hexadecanoyl-sn-glycerol 3-phosphate + H2O → Glycerol 3-phosphate + 2 H+ + Hexadecanoate (n-C16:0) in the cytosol. Lysophospholipase L2 (2-acylglycerophosphotidate, n-C16:0) (EC 3.1.1.5), encoded by ERR1022279.contigs.RAST.CDS.1020. MetaNetX MNXR83224.
- 2-hexadec-9-enoyl-sn-glycerol 3-phosphate + H2O → Glycerol 3-phosphate + 2 H+ + Hexadecenoate (n-C16:1) in the cytosol. Lysophospholipase L2 (2-acylglycerophosphotidate, n-C16:1) (EC 3.1.1.5), encoded by ERR1022279.contigs.RAST.CDS.1020. MetaNetX MNXR80385.
- 2-octadecanoyl-sn-glycerol 3-phosphate + H2O → Glycerol 3-phosphate + 2 H+ + octadecanoate (n-C18:0) in the cytosol. Lysophospholipase L2 (2-acylglycerophosphotidate, n-C18:0) (EC 3.1.1.5), encoded by ERR1022279.contigs.RAST.CDS.1020. MetaNetX MNXR83225.
- 2-octadec-11-enoyl-sn-glycerol 3-phosphate + H2O → Glycerol 3-phosphate + 2 H+ + octadecenoate (n-C18:1) in the cytosol. Lysophospholipase L2 (2-acylglycerophosphotidate, n-C18:1) (EC 3.1.1.5), encoded by ERR1022279.contigs.RAST.CDS.1020. MetaNetX MNXR69352.
- 2-Acyl-sn-glycero-3-phosphoethanolamine (n-C12:0) + H2O → laurate + sn-Glycero-3-phosphoethanolamine + H+ in the cytosol. Lysophospholipase L2 (2-acylglycerophosphoethanolamine, n-C12:0) (EC 3.1.1.5), encoded by ERR1022279.contigs.RAST.CDS.1020. MetaNetX MNXR94217.
- 2-Acyl-sn-glycero-3-phosphoethanolamine (n-C14:0) + H2O → sn-Glycero-3-phosphoethanolamine + H+ + tetradecanoate (n-C14:0) in the cytosol. Lysophospholipase L2 (2-acylglycerophosphoethanolamine, n-C14:0) (EC 3.1.1.5), encoded by ERR1022279.contigs.RAST.CDS.1020. MetaNetX MNXR3312.
- 2-Acyl-sn-glycero-3-phosphoethanolamine (n-C14:1) + H2O → sn-Glycero-3-phosphoethanolamine + H+ + tetradecenoate (n-C14:1) in the cytosol. Lysophospholipase L2 (2-acylglycerophosphoethanolamine, n-C14:1) (EC 3.1.1.5), encoded by ERR1022279.contigs.RAST.CDS.1020. MetaNetX MNXR94218.
- 2-Acyl-sn-glycero-3-phosphoethanolamine (n-C16:0) + H2O → sn-Glycero-3-phosphoethanolamine + H+ + Hexadecanoate (n-C16:0) in the cytosol. Lysophospholipase L2 (2-acylglycerophosphoethanolamine, n-C16:0) (EC 3.1.1.5), encoded by ERR1022279.contigs.RAST.CDS.1020. MetaNetX MNXR69370.
- 2-Acyl-sn-glycero-3-phosphoethanolamine (n-C16:1) + H2O → sn-Glycero-3-phosphoethanolamine + H+ + Hexadecenoate (n-C16:1) in the cytosol. Lysophospholipase L2 (2-acylglycerophosphoethanolamine, n-C16:1) (EC 3.1.1.5), encoded by ERR1022279.contigs.RAST.CDS.1020. MetaNetX MNXR94219.
- 2-Acyl-sn-glycero-3-phosphoethanolamine (n-C18:0) + H2O → sn-Glycero-3-phosphoethanolamine + H+ + octadecanoate (n-C18:0) in the cytosol. Lysophospholipase L2 (2-acylglycerophosphoethanolamine, n-C18:0) (EC 3.1.1.5), encoded by ERR1022279.contigs.RAST.CDS.1020. MetaNetX MNXR69371.
- 2-Acyl-sn-glycero-3-phosphoethanolamine (n-C18:1) + H2O → sn-Glycero-3-phosphoethanolamine + H+ + octadecenoate (n-C18:1) in the cytosol. Lysophospholipase L2 (2-acylglycerophosphoethanolamine, n-C18:1) (EC 3.1.1.5), encoded by ERR1022279.contigs.RAST.CDS.1020. MetaNetX MNXR94220.
- 2-Acyl-sn-glycero-3-phosphoglycerol (n-C12:0) + H2O → laurate + Glycerophosphoglycerol + H+ in the cytosol. Lysophospholipase L2 (2-acylglycerophosphoglycerol, n-C12:0) (EC 3.1.1.5), encoded by ERR1022279.contigs.RAST.CDS.1020. MetaNetX MNXR94221.
- 2-Acyl-sn-glycero-3-phosphoglycerol (n-C14:0) + H2O → Glycerophosphoglycerol + H+ + tetradecanoate (n-C14:0) in the cytosol. Lysophospholipase L2 (2-acylglycerophosphoglycerol, n-C14:0) (EC 3.1.1.5), encoded by ERR1022279.contigs.RAST.CDS.1020. MetaNetX MNXR94222.
- 2-Acyl-sn-glycero-3-phosphoglycerol (n-C14:1) + H2O → Glycerophosphoglycerol + H+ + tetradecenoate (n-C14:1) in the cytosol. Lysophospholipase L2 (2-acylglycerophosphoglycerol, n-C14:1) (EC 3.1.1.5), encoded by ERR1022279.contigs.RAST.CDS.1020. MetaNetX MNXR94223.
- 2-Acyl-sn-glycero-3-phosphoglycerol (n-C16:0) + H2O → Glycerophosphoglycerol + H+ + Hexadecanoate (n-C16:0) in the cytosol. Lysophospholipase L2 (2-acylglycerophosphoglycerol, n-C16:0) (EC 3.1.1.5), encoded by ERR1022279.contigs.RAST.CDS.1020. MetaNetX MNXR94224.
- 2-Acyl-sn-glycero-3-phosphoglycerol (n-C16:1) + H2O → Glycerophosphoglycerol + H+ + Hexadecenoate (n-C16:1) in the cytosol. Lysophospholipase L2 (2-acylglycerophosphoglycerol, n-C16:1) (EC 3.1.1.5), encoded by ERR1022279.contigs.RAST.CDS.1020. MetaNetX MNXR94225.
- 2-Acyl-sn-glycero-3-phosphoglycerol (n-C18:0) + H2O → Glycerophosphoglycerol + H+ + octadecanoate (n-C18:0) in the cytosol. Lysophospholipase L2 (2-acylglycerophosphoglycerol, n-C18:0) (EC 3.1.1.5), encoded by ERR1022279.contigs.RAST.CDS.1020. MetaNetX MNXR94226.
- 2-Acyl-sn-glycero-3-phosphoglycerol (n-C18:1) + H2O → Glycerophosphoglycerol + H+ + octadecenoate (n-C18:1) in the cytosol. Lysophospholipase L2 (2-acylglycerophosphoglycerol, n-C18:1) (EC 3.1.1.5), encoded by ERR1022279.contigs.RAST.CDS.1020. MetaNetX MNXR94227.